Organism: Homo sapiens

Predicted complexes listed under this subunit:
1. [this subunit], C5AR2 [hu.MAP3]

Subunit: ABHD6